Lipid A biosynthesis in Ciceribacter thiooxidans F43B

Genome GCF_014126615.1 (Alphaproteobacteria); 9 of 9 orthologous groups present.

- LpxA, Acyl-[acyl carrier protein]--UDP-N-acetylglucosamine O-acyltransferase (COG1043; EC 2.3.1.129): H4I97_RS08310 (WP_182307419.1, 271 aa)
- LpxC, UDP-3-O-acyl-N-acetylglucosamine deacetylase (COG0774; EC 3.5.1.108): H4I97_RS05260 (WP_182306872.1, 318 aa)
- LpxD, UDP-3-O-[3-hydroxymyristoyl] glucosamine N-acyltransferase (COG1044; EC 2.3.1.191): H4I97_RS08320 (WP_182307421.1, 354 aa)
- LpxB, Lipid A disaccharide synthetase (COG0763; EC 2.4.1.182): H4I97_RS08300 (WP_182307417.1, 394 aa)
- LpxK, Tetraacyldisaccharide-1-P 4'-kinase (Lipid A 4'-kinase) (COG1663; EC 2.7.1.130): H4I97_RS13195 (WP_182305129.1, 345 aa)
- KdsA, 3-deoxy-D-manno-octulosonic acid (KDO) 8-phosphate synthase (COG2877; EC 2.5.1.55): H4I97_RS08070 (WP_182307377.1, 281 aa)
- KdsB, CMP-2-keto-3-deoxyoctulosonic acid synthetase (COG1212; EC 2.7.7.38): H4I97_RS16865 (WP_182305761.1, 252 aa)
- KdtA, 3-deoxy-D-manno-octulosonic-acid transferase (COG1519; EC 2.4.99.12;EC 2.4.99.13): H4I97_RS13205 (WP_182305131.1, 441 aa)
- LpxP, Palmitoleoyl-ACP: Kdo2-lipid-IV acyltransferase (COG1560; EC 2.3.1.242): H4I97_RS06735 (WP_182307136.1, 312 aa), H4I97_RS10335 (WP_182304543.1, 335 aa)
